MapMan bin: Carbohydrate metabolism > nucleotide sugar biosynthesis > GDP-L-fucose biosynthesis > de novo biosynthesis > GDP-D-mannose 4,6-dehydratase (MUR1)
Species: Brassica napus
Database: MapMan bin assignment (PLAZA 5.0)
Identifier: 3.13.2.1.1
Parent bin: Carbohydrate metabolism > nucleotide sugar biosynthesis > GDP-L-fucose biosynthesis > de novo biosynthesis

Genes assigned to this bin (10):
A01p23590, A02p44540, A03p48180, A07p17560, A09p44210, C01p29280, C02p64940, C07p25520, C07p46210, C08p26430
